Organism: Cyanidioschyzon merolae

Inferred computationally, by protein orthology, from the curated rice pathway; names of forms and residue numbers follow that pathway's proteins.

Steps in order:

Step 1: Homogentisate 1,2-dioxygenase
Inputs: O2 + HGTA
Outputs: 4MAA
Takes place in: cytosol
Catalysed by: CMI106C, homogentisate 1,2-dioxygenase activity (EC 1.13.11.5)
Where:
  HGTA = homogentisate
  4MAA = 4-maleylacetoacetate
Next: step 2

Step 2: Maleylacetoacetate isomerase
Inputs: 4MAA
Outputs: 4FAA
Takes place in: cytosol
Catalysed by: CYME_CMF123C, maleylacetoacetate isomerase activity (EC 5.2.1.2)
Where:
  4FAA = 4-fumarylacetoacetate(2-)
Next: step 3

Step 3: Fumarylacetoacetase
Inputs: H2O + 4FAA
Outputs: fumarate + ACA
Takes place in: mitochondrion
Catalysed by: fumarylacetoacetase, fumarylacetoacetase activity (EC 3.7.1.2)
Where:
  fumarate = fumaric acid
  ACA = acetoacetic acid
  fumarylacetoacetase = any of CYME_CMJ301C, CYME_CMQ154C

Members (4): CMI106C, CYME_CMF123C, CYME_CMJ301C, CYME_CMQ154C

These steps make up the pathway: tyrosine degradation I
Plant Reactome R-CME-1119506

Parent pathway: Amino acid catabolism